MapMan bin: Protein homeostasis > ubiquitin-proteasome system > 26S proteasome > 19S regulatory particle > non-ATPase components > regulatory component RPN9
Species: Spirodela polyrhiza
Database: MapMan bin assignment (PLAZA 5.0)
Identifier: 19.2.5.2.2.8
Parent bin: Protein homeostasis > ubiquitin-proteasome system > 26S proteasome > 19S regulatory particle > non-ATPase components

Genes assigned to this bin (1):
- Spipo5G0068700
